Organism: Physcomitrium patens
Source: MapMan bin assignment (MapMan store resource 542)

Genes assigned to this bin (2):
- pp3c18_11660v3.1
- pp3c23_15260v3.1

MapMan bin: RNA processing > pre-RNA splicing > U2-type-intron-specific major spliceosome > U2 small nuclear ribonucleoprotein particle (snRNP) > splicing factor 3A complex > component SF3A1
Identifier: 16.1.1.2.3.1
Parent bin: RNA processing > pre-RNA splicing > U2-type-intron-specific major spliceosome > U2 small nuclear ribonucleoprotein particle (snRNP) > splicing factor 3A complex
